A KEGG organism pathway
Organism: Desulfobulbus oralis (Prokaryotes > Bacteria > Thermodesulfobacteriota > Desulfobulbus)
The steps and any description are KEGG's general ones. This genome's genes are matched to them by orthology.

[Reactions]
* Hexadecanoic acid <=> Palmitoyl-CoA. ATP + Hexadecanoic acid + CoA <=> AMP + Palmitoyl-CoA + Diphosphate (R01280, EC 6.2.1.3). Catalysed by long-chain-fatty-acid---CoA ligase: CAY53_08140.
* Aldehyde <=> Fatty acid. Aldehyde + NAD+ + H2O <=> Fatty acid + NADH + H+ (R00631, EC 1.2.1.3). Catalysed by aldehyde dehydrogenase (NAD+): CAY53_05565.

This pathway is Fatty acid degradation - Desulfobulbus oralis.
KEGG pathway deo00071
Class: Metabolism > Lipid metabolism

[Modules complete in this genome]
* beta-Oxidation, acyl-CoA synthesis (M00086)
